One subsystem of EMBL GEMs Roseovarius tolerans DSM 11457, a genome-scale metabolic model of Roseovarius tolerans DSM 11457: 16 reactions and 15 genes.
The model file names no subsystems; reactions are grouped by the subsystem or pathway that their identifiers have in BiGG, VMH, KEGG or MetaCyc, so a group may be only a fragment of its pathway.

reaction | equation | compartment | EC | gene rule | PMID
Murein D,D-endopeptidase (murein5px4p) (periplasm) | H2O + Two disacharide linked murein units, pentapeptide crosslinked tetrapeptide (A2pm->D-ala) (middle of chain) → Two linked disacharide pentapeptide and tetrapeptide murein units (uncrosslinked, middle of chain) | periplasm | - | WP_074785776.1 or WP_074785792.1 | -
Murein D,D-endopeptidase (murein4px4px4p) (periplasm) | H2O + Three disacharide linked murein units (tetrapeptide crosslinked tetrapeptide (A2pm->D-ala) & tetrapeptide corsslinked tetrapeptide (A2pm->D-ala)) (middle of chain) → Three disacharide linked murein units (tetrapeptide crosslinked tetrapeptide (A2pm->D-ala), one uncrosslinked tetrapaptide) (middle of chain) | periplasm | - | WP_074785776.1 or WP_074785792.1 | -
Murein lytic transglycosylase (murein4px4p4p) (periplasm) | Three disacharide linked murein units (tetrapeptide crosslinked tetrapeptide (A2pm->D-ala), one uncrosslinked tetrapaptide) (middle of chain) → N-Acetyl-D-glucosamine(anhydrous)N-Acetylmuramyl-tetrapeptide + Two disacharide linked murein units, tetrapeptide corsslinked tetrapeptide (A2pm->D-ala) (middle of chain) | periplasm | - | WP_074784813.1 or WP_074784855.1 or WP_074785785.1 or WP_074786723.1 or WP_074786992.1 or WP_074787803.1 | -
N-Acetyl-D-glucosamine(anhydrous)N-Acetylmuramyl-tetrapeptide amidase (periplasm) | N-Acetyl-D-glucosamine(anhydrous)N-Acetylmuramyl-tetrapeptide + H2O → L-alanine-D-glutamate-meso-2,6-diaminoheptanedioate-D-alanine + N-Acetyl-D-glucosamine(anhydrous)N-Acetylmuramic acid | periplasm | - | WP_074784823.1 or WP_074785727.1 | -
Tetrapeptide L,D-carboxypeptidase (periplasm) | L-alanine-D-glutamate-meso-2,6-diaminoheptanedioate-D-alanine + H2O → L-alanine-D-glutamate-meso-2,6-diaminoheptanedioate + D-Alanine | periplasm | - | - | -
Tripeptide (LalaDgluMdap) transport via ABC system (periplasm) | ATP [cytosol] + H2O [cytosol] + L-alanine-D-glutamate-meso-2,6-diaminoheptanedioate [periplasm] → L-alanine-D-glutamate-meso-2,6-diaminoheptanedioate [cytosol] + ADP [cytosol] + H+ [cytosol] + Phosphate [cytosol] | several | - | - | -
L-alanyl-gamma-D-glutamyl-meso-diaminopimelate hydrolase | L-alanine-D-glutamate-meso-2,6-diaminoheptanedioate + H2O → Meso-2,6-Diaminoheptanedioate + L-alanine-D-glutamate | cytosol | - | - | -
L-alanyl-gamma-glutamate epimerase | L-alanine-D-glutamate ⇌ L-alanine-L-glutamate | cytosol | 5.1.1.20 | WP_074787848.1 | -
L-alanyl-gamma-L-glutamate peptidase | L-alanine-L-glutamate + H2O → L-Alanine + L-Glutamate | cytosol | 3.4.13.18 | - | -
Murein D,D-endopeptidase (murein4px4p) (periplasm) | H2O + Two disacharide linked murein units, tetrapeptide corsslinked tetrapeptide (A2pm->D-ala) (middle of chain) → Two linked disacharide tetrapeptide murein units (uncrosslinked, middle of chain) | periplasm | - | WP_074785776.1 or WP_074785792.1 | -
Murein lytic transglycosylase (murein4p4p) (periplasm) | Two linked disacharide tetrapeptide murein units (uncrosslinked, middle of chain) → 2 N-Acetyl-D-glucosamine(anhydrous)N-Acetylmuramyl-tetrapeptide | periplasm | - | WP_074784813.1 or WP_074784855.1 or WP_074785785.1 or WP_074786723.1 or WP_074786992.1 or WP_074787803.1 | -
Murein L,D-endopeptidase (murein3px3p) (periplasm) | H2O + Two disacharide linked murein units, tripeptide crosslinked tripeptide (A2pm->A2pm) (middle of chain) → Two linked disacharide tripeptide murein units (uncrosslinked, middle of chain) | periplasm | - | WP_074784705.1 or WP_074786285.1 or WP_074786287.1 or WP_074787995.1 | -
Murein lytic transglycosylase (murein3p3p) (periplasm) | Two linked disacharide tripeptide murein units (uncrosslinked, middle of chain) → 2 N-Acetyl-D-glucosamine(anhydrous)N-Acetylmuramyl-tripeptide | periplasm | - | WP_074784813.1 or WP_074784855.1 or WP_074785785.1 or WP_074786723.1 or WP_074786992.1 or WP_074787803.1 | -
N-Acetyl-D-glucosamine(anhydrous)N-Acetylmuramyl-tripeptide amidase (periplasm) | N-Acetyl-D-glucosamine(anhydrous)N-Acetylmuramyl-tripeptide + H2O → L-alanine-D-glutamate-meso-2,6-diaminoheptanedioate + N-Acetyl-D-glucosamine(anhydrous)N-Acetylmuramic acid | periplasm | - | WP_074784823.1 or WP_074785727.1 | -
Murein L,D-endopeptidase (murein5px3p) (periplasm) | H2O + Two disacharide linked murein units, pentapeptide corsslinked tripeptide (A2pm->A2pm) (middle of chain) → Two linked disacharide pentapeptide and tripeptide murein units (uncrosslinked, middle of chain) | periplasm | - | WP_074784705.1 or WP_074786285.1 or WP_074786287.1 or WP_074787995.1 | -
Murein lytic transglycosylase (murein4p3p) (periplasm) | Two linked disacharide tetrapeptide and tripeptide murein units (uncrosslinked, middle of chain) → N-Acetyl-D-glucosamine(anhydrous)N-Acetylmuramyl-tripeptide + N-Acetyl-D-glucosamine(anhydrous)N-Acetylmuramyl-tetrapeptide | periplasm | - | WP_074784813.1 or WP_074784855.1 or WP_074785785.1 or WP_074786723.1 or WP_074786992.1 or WP_074787803.1 | -

Subsystem: Murein Recycling